One subsystem of EMBL GEMs filamentous cyanobacterium ESFC 1, a genome-scale metabolic model of filamentous cyanobacterium ESFC 1: 34 reactions and 11 genes.
The model file names no subsystems; reactions are grouped by the subsystem or pathway that their identifiers have in BiGG, VMH, KEGG or MetaCyc, so a group may be only a fragment of its pathway.

- Acetaldehyde [extracellular space] <-> Acetaldehyde [cytosol]. Acetaldehyde reversible transport, spontaneous (no gene).
- Adenine [extracellular space] + H+ [extracellular space] -> Adenine [cytosol] + H+ [cytosol]. Adenine transport in via proton symport, encoded by WP_018400844.1.
- L-Alanine [extracellular space] + H+ [extracellular space] <-> L-Alanine [cytosol] + H+ [cytosol]. L alanine reversible transport via proton symport, encoded by WP_051092604.1.
- L-Alanine [extracellular space] + Sodium [extracellular space] -> L-Alanine [cytosol] + Sodium [cytosol]. Alanine-Sodium symporter, encoded by WP_051092604.1.
- D Arabinose [extracellular space] <-> D Arabinose [cytosol]. D arabinose reversible transport, no gene assigned.
- Butyrate (n-C4:0) [extracellular space] + H+ [extracellular space] <-> Butyrate (n-C4:0) [cytosol] + H+ [cytosol]. Butyrate transport via proton symport, reversible, no gene assigned.
- Benzoate [extracellular space] <-> Benzoate [cytosol]. Benzoate transport (diffusion), spontaneous (no gene).
- 1,5-Diaminopentane [cytosol] + H+ [extracellular space] + L-Lysine [extracellular space] -> H+ [cytosol] + L-Lysine [cytosol] + 1,5-Diaminopentane [extracellular space]. Lysine/Cadaverine antiporter, no gene assigned.
- Choline [extracellular space] + H+ [extracellular space] <-> Choline [cytosol] + H+ [cytosol]. Choline transport via proton symport, no gene assigned.
- CO2 [extracellular space] <-> CO2 [cytosol]. CO2 transporter via diffusion, spontaneous (no gene).
- Deoxyadenosine [extracellular space] + H+ [extracellular space] -> Deoxyadenosine [cytosol] + H+ [cytosol]. Deoxyadenosine transport in via proton symport, encoded by WP_018399417.1.
- Deoxycytidine [extracellular space] + H+ [extracellular space] -> Deoxycytidine [cytosol] + H+ [cytosol]. Deoxycytidine transport in via proton symport, encoded by WP_018399417.1.
- H+ [extracellular space] + D-Lactate [extracellular space] <-> H+ [cytosol] + D-Lactate [cytosol]. D lactate transport via proton symport, encoded by WP_018400710.1.
- Deoxyuridine [extracellular space] + H+ [extracellular space] -> Deoxyuridine [cytosol] + H+ [cytosol]. Deoxyuridine transport in via proton symport, encoded by WP_018399417.1.
- Ethanolamine [extracellular space] <-> Ethanolamine [cytosol]. Ethanolamine transport via diffusion  extracellular, no gene assigned.
- D-Glucosamine 6-phosphate [extracellular space] <-> D-Glucosamine 6-phosphate [cytosol]. D glucosamine 6 phosphate reversible uniport, no gene assigned.
- D-Glyceraldehyde [extracellular space] <-> D-Glyceraldehyde [cytosol]. Glyceraldehyde facilitated diffusion, no gene assigned.
- Glycine [extracellular space] + H+ [extracellular space] <-> Glycine [cytosol] + H+ [cytosol]. Glycine reversible transport via proton symport, encoded by WP_051092604.1.
- Guanine [extracellular space] + H+ [extracellular space] -> Guanine [cytosol] + H+ [cytosol]. Guanine reversible transport via proton symport, encoded by WP_018400844.1.
- H2O [extracellular space] <-> H2O [cytosol]. H2O transport via diffusion, spontaneous (no gene).
- Hydrogen sulfide [extracellular space] <-> Hydrogen sulfide [cytosol]. H2St, spontaneous (no gene).
- H+ [extracellular space] + Potassium [extracellular space] -> H+ [cytosol] + Potassium [cytosol]. Potassium reversible transport  via proton symport, encoded by WP_018398654.1 or WP_018399203.1.
- Methanol [extracellular space] <-> Methanol [cytosol]. Methanol diffusion, no gene assigned.
- Ammonium [extracellular space] <-> Ammonium [cytosol]. Ammonia reversible transport, spontaneous (no gene).
- O2 [extracellular space] <-> O2 [cytosol]. O2 transport  diffusion, spontaneous (no gene).
- H+ [extracellular space] + Phosphate [extracellular space] <-> H+ [cytosol] + Phosphate [cytosol]. Phosphate reversible transport via symport, encoded by WP_018399526.1.
- Sodium [extracellular space] + (R)-Pantothenate [extracellular space] <-> Sodium [cytosol] + (R)-Pantothenate [cytosol]. Pantothenate sodium symporter, encoded by WP_018397166.1.
- H+ [extracellular space] + L-Proline [extracellular space] <-> H+ [cytosol] + L-Proline [cytosol]. L proline reversible transport via proton symport, encoded by WP_018396650.1.
- Sodium [extracellular space] + L-Proline [extracellular space] -> Sodium [cytosol] + L-Proline [cytosol]. Na+/Proline-L symporter, encoded by WP_018396650.1.
- Pyridoxine [extracellular space] <-> Pyridoxine [cytosol]. Pyridoxine transport via diffusion, no gene assigned.
- 2 Sodium [extracellular space] + Sulfate [extracellular space] -> 2 Sodium [cytosol] + Sulfate [cytosol]. SO4t4 2, encoded by WP_018400251.1.
- Spermidine [cytosol] + H+ [extracellular space] -> H+ [cytosol] + Spermidine [extracellular space]. Spermidine transport out via proton antiport, no gene assigned.
- Uracil [extracellular space] <-> Uracil [cytosol]. Uracil transport via facilated diffusion, encoded by WP_018398917.1.
- H+ [extracellular space] + Uridine [extracellular space] -> H+ [cytosol] + Uridine [cytosol]. Uridine transport in via proton symport, encoded by WP_018399417.1.

Genes: WP_018400844.1, WP_051092604.1, WP_018399417.1, WP_018400710.1, WP_018398654.1, WP_018399203.1, WP_018399526.1, WP_018397166.1, WP_018396650.1, WP_018400251.1, WP_018398917.1

Subsystem: Transport, extracellular